O-Antigen nucleotide sugar biosynthesis - Rickettsia oklahomensis
KEGG pathway rof00541
Organism: Rickettsia oklahomensis (Prokaryotes > Bacteria > Alphaproteobacteria > Rickettsia)
Genes are placed on KEGG's reference pathway by orthology. The organism may not use every step.
Only part of this genome's gene assignments is listed here.
Class: Metabolism > Glycan biosynthesis and metabolism

[Reactions]
* D-Arabinose 5-phosphate => 3-Deoxy-D-manno-octulosonate 8-phosphate. 3-Deoxy-D-manno-octulosonate 8-phosphate + Orthophosphate <=> Phosphoenolpyruvate + D-Arabinose 5-phosphate + H2O (R03254, EC 2.5.1.55). Catalysed by 2-dehydro-3-deoxyphosphooctonate aldolase (KDO 8-P synthase): kdsA (AAGW17_01850).
* UDP-2-acetamido-2,6-dideoxy-beta-L-talose <=> UDP-N-acetyl-beta-L-fucosamine (R10676, EC 5.1.3.28). Catalysed by UDP-N-acetyl-L-fucosamine synthase: wecB (AAGW17_03415).
